# Propanoate metabolism - Belliella baltica
KEGG pathway bbd00640
Organism: Belliella baltica (Prokaryotes > Bacteria > Bacteroidota > Belliella)
Derived from the reference map by orthology, which does not show that the pathway is active here.
Class: Metabolism > Carbohydrate metabolism

Propanoyl-CoA metabolism, propanoyl-CoA => succinyl-CoA (module M00741, partly present):
(1) Propanoyl-CoA => (S)-Methylmalonyl-CoA. ATP + Propanoyl-CoA + HCO3- <=> ADP + Orthophosphate + (S)-Methylmalonyl-CoA (R01859, EC 6.4.1.3). Catalysed by propionyl-CoA carboxylase beta subunit: Belba_1793.
(2) (S)-Methylmalonyl-CoA <=> (R)-Methylmalonyl-CoA. (R)-Methylmalonyl-CoA <=> (S)-Methylmalonyl-CoA (R02765, EC 5.1.99.1). Catalysed by methylmalonyl-CoA/ethylmalonyl-CoA epimerase: Belba_2024.
(3) (R)-Methylmalonyl-CoA <=> Succinyl-CoA (R00833, EC 5.4.99.2). Catalysed by methylmalonyl-CoA mutase: Belba_3877, Belba_3878.

Further reactions:
* Propanoyl-CoA <=> Propenoyl-CoA. Propanoyl-CoA + Oxygen <=> Propenoyl-CoA + Hydrogen peroxide (R12356, EC 1.3.3.6). Catalysed by acyl-CoA oxidase: Belba_3185.
* Propanoyl-CoA <=> Propionyladenylate. Propionyladenylate + CoA <=> AMP + Propanoyl-CoA (R00926, EC 6.2.1.1). Catalysed by acetyl-CoA synthetase: Belba_1210.
* Propionyladenylate <=> Propanoate. ATP + Propanoate <=> Diphosphate + Propionyladenylate (R01354, EC 6.2.1.1). Catalysed by acetyl-CoA synthetase: Belba_1210.
* Thiamin diphosphate + 2-Oxobutanoate => 2-(alpha-Hydroxypropyl)thiamine diphosphate. 2-Oxobutanoate + Thiamin diphosphate <=> 2-(alpha-Hydroxypropyl)thiamine diphosphate + CO2 (R10996, EC 1.2.4.4). Catalysed by 2-oxoisovalerate dehydrogenase E1 component: Belba_0214.
* 2-(alpha-Hydroxypropyl)thiamine diphosphate + Enzyme N6-(lipoyl)lysine <=> Enzyme N6-(S-propyldihydrolipoyl)lysine + Thiamin diphosphate (R10997, EC 1.2.4.4). Catalysed by 2-oxoisovalerate dehydrogenase E1 component: Belba_0214.
* Enzyme N6-(dihydrolipoyl)lysine => Enzyme N6-(lipoyl)lysine. Enzyme N6-(dihydrolipoyl)lysine + NAD+ <=> Enzyme N6-(lipoyl)lysine + NADH + H+ (R07618, EC 1.8.1.4). Catalysed by dihydrolipoyl dehydrogenase: Belba_1343, Belba_1843.
* Acetyl-CoA => Malonyl-CoA. ATP + Acetyl-CoA + HCO3- <=> ADP + Orthophosphate + Malonyl-CoA (R00742, EC 6.4.1.2). Catalysed by acetyl-CoA carboxylase, biotin carboxylase subunit: Belba_2430; acetyl-CoA carboxylase carboxyl transferase subunit alpha: Belba_3321; acetyl-CoA carboxylase carboxyl transferase subunit beta: Belba_0557; acetyl-CoA carboxylase biotin carboxyl carrier protein: Belba_2431.
* Succinate <=> Succinyl-CoA. ATP + Succinate + CoA <=> ADP + Orthophosphate + Succinyl-CoA (R00405, EC 6.2.1.5). Catalysed by succinyl-CoA synthetase alpha subunit: Belba_0015; succinyl-CoA synthetase beta subunit: Belba_2465.
* Glycerone phosphate => Methylglyoxal. Glycerone phosphate <=> Methylglyoxal + Orthophosphate (R01016, EC 4.2.3.3). Catalysed by methylglyoxal synthase: Belba_3339.
